AMP biosynthesis via salvage pathway in Bacteroides caecimuris

Class: Purine metabolism. Proteins placed by automatic annotation (unreviewed entries).

Sub-pathway: AMP from ADP
Step 1 of 1: adenylate kinase (EC 2.7.4.3). Genes: adk (A4V03_03240, A0A1C7GYR6)
  AMP + ATP = 2 ADP [RHEA:12973]

Sub-pathway: AMP from adenine
Step 1 of 1: adenine phosphoribosyltransferase (EC 2.4.2.7). Genes: apt (A4V03_18670, A0A1C7H351)
  AMP + diphosphate = 5-phospho-alpha-D-ribose 1-diphosphate + adenine [RHEA:16609]
